Pathway: Bacterial chemotaxis - Nitratireductor rhodophyticola
KEGG pathway nrh02030
Organism: Nitratireductor rhodophyticola (Prokaryotes > Bacteria > Alphaproteobacteria > Nitratireductor)
Derived from the reference map by orthology, which does not show that the pathway is active here.
Class: Cellular Processes > Cell motility

[Interactions and regulation (reference wiring, genes placed by orthology)]
- fliN inhibits T8J41_11365 [cheY] by dephosphorylation.
- T8J41_11365 [cheY] acts indirectly on the complex of fliN + T8J41_10900 [fliM] + T8J41_10910 [fliG].
- The complex of fliN + T8J41_10900 [fliM] + T8J41_10910 [fliG] acts indirectly on the complex of motA + T8J41_08555 [motB]/T8J41_10800 [motB].
- D-Ribose activates T8J41_02760 [rbsB] group (T8J41_02760 [rbsB], T8J41_09640 [rbsB], T8J41_21075 [rbsB], T8J41_21630 [rbsB], T8J41_22080 [rbsB], T8J41_22085 [rbsB]).
- Dipeptide activates T8J41_05125 [dppA].

[Genes]
- T8J41_02760: ABC transporter substrate-binding protein [K10439]
- T8J41_09640: ABC transporter substrate-binding protein [K10439]
- T8J41_21075: sugar ABC transporter substrate-binding protein [K10439]
- T8J41_21630: ABC transporter substrate-binding protein [K10439]
- T8J41_22080: substrate-binding domain-containing protein [K10439]
- T8J41_22085: substrate-binding domain-containing protein [K10439]
- T8J41_05125: ABC transporter substrate-binding protein [K12368]
- T8J41_11365: response regulator [K03413]
- T8J41_10910: FliG C-terminal domain-containing protein [K02410]
- T8J41_10900: FliM/FliN family flagellar motor switch protein [K02416]
- fliN (T8J41_10905): flagellar motor switch protein FliN [K02417]
- motA (T8J41_10895): flagellar motor stator protein MotA [K02556]
- T8J41_08555: peptidoglycan -binding protein [K02557]
- T8J41_10800: MotB family protein [K02557]
